Organism: Albimonas donghaensis. Proteins placed by automatic annotation (unreviewed entries).

Member: UDP-glucose 4-epimerase (EC 5.1.3.2). Genes: SAMN05444336_1011104 (A0A1H2TSU3)
  UDP-alpha-D-glucose = UDP-alpha-D-galactose [RHEA:22168]

Pathway: galactose metabolism (carbohydrate metabolism) in Albimonas donghaensis.
